Dimethylallyl diphosphate biosynthesis in Hallella bergensis DSM 17361

Class: Isoprenoid biosynthesis. Proteins placed by automatic annotation (unreviewed entries).

Sub-pathway: dimethylallyl diphosphate from (2E)-4-hydroxy-3-methylbutenyl diphosphate
Step 1 of 1: 4-hydroxy-3-methylbut-2-enyl diphosphate reductase (EC 1.17.7.4). Genes: ispH (HMPREF0645_2153, D1PYW8)
  dimethylallyl diphosphate + 2 oxidized [2Fe-2S]-[ferredoxin] + H2O = (2E)-4-hydroxy-3-methylbut-2-enyl diphosphate + 2 reduced [2Fe-2S]-[ferredoxin] + 2 H(+) [RHEA:24825]
  isopentenyl diphosphate + 2 oxidized [2Fe-2S]-[ferredoxin] + H2O = (2E)-4-hydroxy-3-methylbut-2-enyl diphosphate + 2 reduced [2Fe-2S]-[ferredoxin] + 2 H(+) [RHEA:24488]
